Methionine Metabolism in Phenylobacterium immobile ATCC 35973 strain E
Subsystem of EMBL GEMs Phenylobacterium immobile ATCC 35973 strain E, a genome-scale metabolic model of Phenylobacterium immobile ATCC 35973 strain E. It holds 13 reactions and 12 genes.
The model file names no subsystems; reactions are grouped by the subsystem or pathway that their identifiers have in BiGG, VMH, KEGG or MetaCyc, so a group may be only a fragment of its pathway.

1. Homoserine O trans acetylase, EC 2.3.1.31
   Acetyl-CoA + L-Homoserine <-> CoA + O Acetyl L homoserine  (cytosol)
   Genes: WP_091736147.1 and WP_091742172.1

2. Metb1, EC 2.5.1.48
   L-Cysteine + O Acetyl L homoserine -> Acetate + L-Cystathionine + H+  (cytosol)

3. Cystathionine b-lyase, EC 4.4.1.8
   L-Cystathionine + H2O -> L-Homocysteine + Ammonium + Pyruvate  (cytosol)
   Genes: WP_091739458.1

4. Adenosylhomocysteinase, EC 3.3.1.1
   S-Adenosyl-L-homocysteine + H2O <-> Adenosine + L-Homocysteine  (cytosol)
   Genes: WP_091736535.1

5. Methionine synthase, EC 2.1.1.13
   5-Methyltetrahydrofolate + L-Homocysteine -> H+ + L-Methionine + 5,6,7,8-Tetrahydrofolate  (cytosol)
   Genes: WP_091741767.1

6. Methionine adenosyltransferase, EC 2.5.1.6
   ATP + H2O + L-Methionine -> S-Adenosyl-L-methionine + Phosphate + Diphosphate  (cytosol)
   Genes: WP_091736266.1

7. Cytosine 5 methyltransferase, EC 2.1.1.37
   S-Adenosyl-L-methionine + Cytosine <-> S-Adenosyl-L-homocysteine + H+ + 5-Methylcytosine  (cytosol)

8. S-adenosylhomocysteine nucleosidase, EC 3.2.2.9
   S-Adenosyl-L-homocysteine + H2O -> Adenine + S-Ribosyl-L-homocysteine  (cytosol)
   Genes: WP_091741299.1

9. Methionine oxidation (spontaneous)
   Hydrogen peroxide + L-Methionine -> H2O + L-Methionine Sulfoxide  (cytosol)
   Genes: none (spontaneous)

10. L-methionine-S-oxide reductase, EC 1.8.4.14
   L-Methionine Sulfoxide + Reduced thioredoxin -> H2O + L-Methionine + Oxidized thioredoxin  (cytosol)
   Genes: WP_091742256.1 or (WP_091736579.1 and WP_091737831.1) or (WP_091737831.1 and WP_091740730.1)

11. Methionine oxidation 2 (spontaneous)
   Hydrogen peroxide + L-Methionine -> H2O + L-methionine-R-sulfoxide  (cytosol)
   Genes: none (spontaneous)

12. L-methionine-R-sulfoxide reductase, EC 1.8.4.14
   L-methionine-R-sulfoxide + Reduced thioredoxin -> H2O + L-Methionine + Oxidized thioredoxin  (cytosol)
   Genes: WP_091742256.1 or (WP_091736579.1 and WP_091742532.1) or (WP_091740730.1 and WP_091742532.1)

13. METS, EC 2.1.1.13
   5-Methyltetrahydrofolate + L-Homocysteine -> L-Methionine + 5,6,7,8-Tetrahydrofolate  (cytosol)
   Genes: WP_091741767.1